Pathway: Peroxisome - Janibacter terrae
KEGG pathway jtr04146
Organism: Janibacter terrae (Prokaryotes > Bacteria > Actinomycetota > Janibacter)
Derived from the reference map by orthology, which does not show that the pathway is active here.
Only part of this genome's gene assignments is listed here.
Class: Cellular Processes > Transport and catabolism

Peroxisomes are essential organelles that play a key role in redox signalling and lipid homeostasis. They contribute to many crucial metabolic processes such as fatty acid oxidation, biosynthesis of ether lipids and free radical detoxification. The biogenesis of peroxisomes starts with the early peroxins PEX3, PEX16 and PEX19 and proceeds via several steps. The import of membrane proteins into peroxisomes needs PEX19 for recognition, targeting and insertion via docking at PEX3. Matrix proteins in the cytosol are recognized by peroxisomal targeting signals (PTS) and transported to the docking complex at the peroxisomal membrane. Peroxisomes' deficiencies lead to severe and often fatal inherited peroxisomal disorders (PD). PDs are usually classified in two groups. The first group is disorders of peroxisome biogenesis which include Zellweger syndrome, and the second group is single peroxisomal enzyme deficiencies.

Genes
* V3C34_04470: hydroxymethylglutaryl-CoA lyase [K01640; EC 4.1.3.4]
* V3C34_09655: AMP-dependent synthetase/ligase [K01897; EC 6.2.1.3]
* nudC (V3C34_06730): NAD+ diphosphatase [K03426; EC 3.6.1.22]
* V3C34_12110: catalase [K03781; EC 1.11.1.6]
